Organism: Carica papaya
Source: MapMan bin assignment (PLAZA 5.0)

Genes assigned to this bin (1):
- Cpa.g.sc139.33

MapMan bin: Lipid metabolism > fatty acid biosynthesis > mitochondrial fatty acid synthase (mtFAS) system > enoyl-ACP reductase (mtER)
Identifier: 5.1.5.7
Parent bin: Lipid metabolism > fatty acid biosynthesis > mitochondrial fatty acid synthase (mtFAS) system
